Pathway: Arginine biosynthesis - Capnocytophaga stomatis
KEGG pathway csto00220
Organism: Capnocytophaga stomatis (Prokaryotes > Bacteria > Bacteroidota > Capnocytophaga)
The steps and any description are KEGG's general ones. This genome's genes are matched to them by orthology.
Class: Metabolism > Amino acid metabolism

Reactions
* N-Acetyl-L-glutamate 5-semialdehyde => N-Acetylornithine. N-Acetylornithine + 2-Oxoglutarate <=> N-Acetyl-L-glutamate 5-semialdehyde + L-Glutamate (R02283, EC 2.6.1.11). Catalysed by acetylornithine/N-succinyldiaminopimelate aminotransferase: CGC58_02540.
* Ammonia => L-Glutamine. ATP + L-Glutamate + Ammonia <=> ADP + Orthophosphate + L-Glutamine (R00253, EC 6.3.1.2). Catalysed by glutamine synthetase: CGC58_04140.
* L-Glutamine => Carbamoyl phosphate. 2 ATP + L-Glutamine + HCO3- + H2O <=> 2 ADP + Orthophosphate + L-Glutamate + Carbamoyl phosphate (R00575, EC 6.3.5.5). Catalysed by carbamoyl-phosphate synthase large subunit: CGC58_09780, CGC58_04865, CGC58_04885, CGC58_04905; carbamoyl-phosphate synthase small subunit: CGC58_09385.
* L-Glutamate <=> Ammonia. L-Glutamate + NAD+ + H2O <=> 2-Oxoglutarate + Ammonia + NADH + H+ (R00243, EC 1.4.1.3). Catalysed by glutamate dehydrogenase (NAD(P)+): CGC58_00210.
* L-Glutamate <=> Ammonia. L-Glutamate + NADP+ + H2O <=> 2-Oxoglutarate + Ammonia + NADPH + H+ (R00248, EC 1.4.1.3). Catalysed by glutamate dehydrogenase (NAD(P)+): CGC58_00210.
* L-Glutamine => Ammonia. L-Glutamine + H2O <=> L-Glutamate + Ammonia (R00256, EC 6.3.5.5). Catalysed by carbamoyl-phosphate synthase large subunit: CGC58_09780, CGC58_04865, CGC58_04885, CGC58_04905; carbamoyl-phosphate synthase small subunit: CGC58_09385.
* 2-Oxoglutarate => L-Glutamate. L-Aspartate + 2-Oxoglutarate <=> Oxaloacetate + L-Glutamate (R00355, EC 2.6.1.1). Catalysed by aspartate aminotransferase: CGC58_02755, CGC58_00150.
